A KEGG organism pathway
Organism: Stieleria magnilauensis (Prokaryotes > Bacteria > Planctomycetota > Stieleria)
Derived from the reference map by orthology, which does not show that the pathway is active here.
Only part of this genome's gene assignments is listed here.

Reaction sequence 1 (genes listed for only part of it):
1. Geranylgeranyl diphosphate => Prephytoene diphosphate. 2 Geranylgeranyl diphosphate <=> Diphosphate + Prephytoene diphosphate (R02065, EC 2.5.1.32). Catalysed by 15-cis-phytoene synthase: crtB_2 (TBK1r_70650).
2. Prephytoene diphosphate => 15-cis-Phytoene. Prephytoene diphosphate <=> Diphosphate + 15-cis-Phytoene (R04218, EC 2.5.1.32). Catalysed by 15-cis-phytoene synthase: crtB_2.
3. 15-cis-Phytoene => 15,9'-dicis-Phytofluene. Reaction R09653.
4. 15,9'-dicis-Phytofluene => 9,15,9'-tricis-zeta-Carotene. Reaction R09654.
5. 9,15,9'-tricis-zeta-Carotene => 9,9'-dicis-zeta-Carotene. Reaction R09655.
6. 9,9'-dicis-zeta-Carotene => 7,9,9'-tricis-Neurosporene. Reaction R09656.
7. 7,9,9'-tricis-Neurosporene => 7,9,7',9'-tetracis-Lycopene. Reaction R09658.
8. 7,9,7',9'-tetracis-Lycopene => Lycopene. Reaction R07512.
9. From the product of step 2: 15-cis-Phytoene => all-trans-Phytofluene. 15-cis-Phytoene + Acceptor <=> all-trans-Phytofluene + Reduced acceptor (R09692, EC 1.3.99.28, 1.3.99.29, 1.3.99.31). Catalysed by phytoene desaturase: carC (TBK1r_17380).
10. all-trans-Phytofluene => all-trans-zeta-Carotene. all-trans-Phytofluene + Acceptor <=> all-trans-zeta-Carotene + Reduced acceptor (R04787, EC 1.3.99.28, 1.3.99.29, 1.3.99.31). Catalysed by phytoene desaturase: carC.
11. all-trans-zeta-Carotene => all-trans-Neurosporene. all-trans-zeta-Carotene + Reduced acceptor + Oxygen <=> all-trans-Neurosporene + 2 H2O + Acceptor (R04798, EC 1.3.99.26, 1.3.99.28, 1.3.99.31). Catalysed by phytoene desaturase: carC.
12. all-trans-Neurosporene => Lycopene. all-trans-Neurosporene + Reduced acceptor + Oxygen <=> Lycopene + Acceptor + 2 H2O (R04800, EC 1.3.99.26, 1.3.99.31). Catalysed by phytoene desaturase: carC.

Further reactions:
  4,4'-Diaponeurosporen-4-al => 4,4'-Diaponeurosporenic acid. 4,4'-Diaponeurosporen-4-al + Reduced acceptor + Oxygen <=> 4,4'-Diaponeurosporenic acid + Acceptor + H2O (R09728, EC 1.2.99.-). Catalysed by diapolycopene oxygenase: crtP (TBK1r_53920).
  Prephytoene diphosphate => 15-cis-Phytoene. Prephytoene diphosphate <=> all-trans-Phytoene + Diphosphate (R07270, EC 2.5.1.32). Catalysed by 15-cis-phytoene synthase: crtB_2.
  4,4'-Diaponeurosporene => 4,4'-Diaponeurosporenic acid. 4,4'-Diaponeurosporene + 3 Reduced acceptor + 3 Oxygen <=> 4,4'-Diaponeurosporenic acid + 3 Acceptor + 4 H2O (R07654). Catalysed by diapolycopene oxygenase: crtP.
  4,4'-Diapolycopene => 4,4'-Diapolycopenedial. 4,4'-Diapolycopene + 4 Reduced acceptor + 4 Oxygen <=> 4,4'-Diapolycopenedial + 4 Acceptor + 6 H2O (R09671, EC 1.14.99.44). Catalysed by diapolycopene oxygenase: crtP.

The pathway described above: Carotenoid biosynthesis - Stieleria magnilauensis
KEGG pathway smae00906
Class: Metabolism > Metabolism of terpenoids and polyketides

Modules complete in this genome:
  Lycopene biosynthesis, geranylgeranyl-PP => lycopene (M00097)
